Pathway: Butanoate metabolism - Halomonas halophila
KEGG pathway hhao00650
Organism: Halomonas halophila (Prokaryotes > Bacteria > other Gammaproteobacteria > Halomonas)
Genes are placed on KEGG's reference pathway by orthology. The organism may not use every step.
Class: Metabolism > Carbohydrate metabolism

GABA (gamma-Aminobutyrate) shunt (module M00027, partly present):
(1) L-Glutamate => 4-Aminobutanoate. Reaction R00261. No gene is listed for this step.
(2) 4-Aminobutanoate <=> Succinate semialdehyde. 4-Aminobutanoate + 2-Oxoglutarate <=> Succinate semialdehyde + L-Glutamate (R01648, EC 2.6.1.19). Catalysed by 4-aminobutyrate aminotransferase: gabT (QWG60_06120).
(3) Succinate semialdehyde => Succinate. Succinate semialdehyde + NAD+ + H2O <=> Succinate + NADH + H+ (R00713, EC 1.2.1.16). Catalysed by succinate-semialdehyde dehydrogenase / glutarate-semialdehyde dehydrogenase: QWG60_06125, QWG60_06800. Alternatively: Succinate semialdehyde + NADP+ + H2O <=> Succinate + NADPH + H+ (R00714, EC 1.2.1.16, 1.2.1.79). Catalysed by succinate-semialdehyde dehydrogenase / glutarate-semialdehyde dehydrogenase: QWG60_06125, QWG60_06800.

Ketone body biosynthesis, acetyl-CoA => acetoacetate/3-hydroxybutyrate/acetone (module M00088, partly present):
(1) Acetyl-CoA <=> Acetoacetyl-CoA. 2 Acetyl-CoA <=> CoA + Acetoacetyl-CoA (R00238, EC 2.3.1.9). Catalysed by acetyl-CoA C-acetyltransferase: QWG60_06690, QWG60_15670.
(2) Acetoacetyl-CoA + Acetyl-CoA => (S)-3-Hydroxy-3-methylglutaryl-CoA. Reaction R01978. No gene is listed for this step.
(3) (S)-3-Hydroxy-3-methylglutaryl-CoA => Acetoacetate + Acetyl-CoA. (S)-3-Hydroxy-3-methylglutaryl-CoA <=> Acetyl-CoA + Acetoacetate (R01360, EC 4.1.3.4). Catalysed by hydroxymethylglutaryl-CoA lyase: QWG60_01020, QWG60_10030.
(4) Acetoacetate <=> (R)-3-Hydroxybutanoate. (R)-3-Hydroxybutanoate + NAD+ <=> Acetoacetate + NADH + H+ (R01361, EC 1.1.1.30). Catalysed by 3-hydroxybutyrate dehydrogenase: QWG60_08115.
(5) From the product of step 3: Acetoacetate => Acetone. Reaction R01366. No gene is listed for this step.

Further reactions:
- Acetoacetate => Acetoacetyl-CoA. ATP + Acetoacetate + CoA <=> AMP + Diphosphate + Acetoacetyl-CoA (R01357, EC 6.2.1.16). Catalysed by acetoacetyl-CoA synthetase: QWG60_08075.
- Succinate <=> Fumarate. Quinone + Succinate <=> Hydroquinone + Fumarate (R02164, EC 1.3.5.1). Catalysed by succinate dehydrogenase flavoprotein subunit: sdhA (QWG60_05975); succinate dehydrogenase iron-sulfur subunit: QWG60_05980; succinate dehydrogenase cytochrome b subunit: sdhC (QWG60_05965); succinate dehydrogenase membrane anchor subunit: sdhD (QWG60_05970).
- (R)-Malate <=> Pyruvate. (R)-Malate + NAD+ <=> Pyruvate + CO2 + NADH + H+ (R00215, EC 1.1.1.83). Catalysed by tartrate dehydrogenase/decarboxylase / D-malate dehydrogenase: QWG60_02975.
- Pyruvate => (S)-2-Acetolactate. (S)-2-Acetolactate + CO2 <=> 2 Pyruvate (R00226, EC 2.2.1.6). Catalysed by acetolactate synthase I/II/III large subunit: QWG60_09640, QWG60_14950, QWG60_15125; acetolactate synthase I/III small subunit: ilvN (QWG60_14945).
- (R)-Acetoin <=> (R,R)-Butane-2,3-diol. (R,R)-Butane-2,3-diol + NAD+ <=> (R)-Acetoin + NADH + H+ (R02946, EC 1.1.1.4). Catalysed by alcohol / (R,R)-butanediol / aldehyde dehydrogenase: QWG60_05550.
- Crotonoyl-CoA => Butanoyl-CoA. Butanoyl-CoA + NAD+ <=> Crotonoyl-CoA + NADH + H+ (R01171, EC 1.3.1.44). Catalysed by enoyl-[acyl-carrier protein] reductase / trans-2-enoyl-CoA reductase (NAD+): QWG60_02340.
- Crotonoyl-CoA <=> (S)-3-Hydroxybutanoyl-CoA. (S)-3-Hydroxybutanoyl-CoA <=> Crotonoyl-CoA + H2O (R03026, EC 4.2.1.150, 4.2.1.17). Catalysed by short-chain-enoyl-CoA hydratase: QWG60_05540; 3-hydroxyacyl-CoA dehydrogenase / enoyl-CoA hydratase / 3-hydroxybutyryl-CoA epimerase / enoyl-CoA isomerase: fadB (QWG60_12325).
- (S)-3-Hydroxybutanoyl-CoA <=> Acetoacetyl-CoA. (S)-3-Hydroxybutanoyl-CoA + NAD+ <=> Acetoacetyl-CoA + NADH + H+ (R01975, EC 1.1.1.35). Catalysed by 3-hydroxyacyl-CoA dehydrogenase / enoyl-CoA hydratase / 3-hydroxybutyryl-CoA epimerase / enoyl-CoA isomerase: fadB.
- (S)-3-Hydroxybutanoyl-CoA <=> Acetoacetyl-CoA. (S)-3-Hydroxybutanoyl-CoA + NADP+ <=> Acetoacetyl-CoA + NADPH + H+ (R01976, EC 1.1.1.157). Catalysed by 3-hydroxybutyryl-CoA dehydrogenase: QWG60_05535.
- (S)-3-Hydroxybutanoyl-CoA <=> (R)-3-Hydroxybutanoyl-CoA (R03276, EC 5.1.2.3). Catalysed by 3-hydroxyacyl-CoA dehydrogenase / enoyl-CoA hydratase / 3-hydroxybutyryl-CoA epimerase / enoyl-CoA isomerase: fadB.
- (R)-3-Hydroxybutanoyl-CoA <=> Acetoacetyl-CoA. (R)-3-Hydroxybutanoyl-CoA + NADP+ <=> Acetoacetyl-CoA + NADPH + H+ (R01977, EC 1.1.1.36). Catalysed by acetoacetyl-CoA reductase: phbB (QWG60_14810).
- (R)-3-Hydroxybutanoyl-CoA <=> Poly-beta-hydroxybutyrate. n (R)-3-Hydroxybutanoyl-CoA <=> Poly-beta-hydroxybutyrate + n CoA (R04254, EC 2.3.1.304). Catalysed by poly[(R)-3-hydroxyalkanoate] polymerase subunit PhaC: phaC (QWG60_12630).
- 2-Hydroxyglutarate <=> 2-Hydroxyglutaryl-CoA. Acetyl-CoA + 2-Hydroxyglutarate <=> Acetate + 2-Hydroxyglutaryl-CoA (R04000, EC 2.8.3.12). Catalysed by glutaconate CoA-transferase, subunit A: QWG60_01730; glutaconate CoA-transferase, subunit B: QWG60_01735.
- Glutaconyl-1-CoA => Crotonoyl-CoA. Glutaconyl-1-CoA <=> Crotonoyl-CoA + CO2 (R03028, EC 1.3.8.6, 7.2.4.5). Catalysed by carboxybiotin decarboxylase: QWG60_14125.
- Succinyl-CoA <=> Succinate. Succinyl-CoA + Acetate <=> Acetyl-CoA + Succinate (R10343, EC 2.8.3.18). Catalysed by succinyl-CoA:acetate CoA-transferase: QWG60_10405.

Other genes on the map:
- QWG60_08085: CoA transferase subunit
- QWG60_08090: CoA transferase subunit
